A KEGG organism pathway
Organism: Natronomonas salina (Prokaryotes > Archaea > Methanobacteriota > Natronomonas)
Genes are placed on KEGG's reference pathway by orthology. The organism may not use every step.

Interactions and regulation (reference wiring, genes placed by orthology)
- Orthophosphate is linked to the complex of HWV07_07260 [pstB]/HWV07_17375 [pstB] + pstA/HWV07_17370 [pstA] + pstC + HWV07_12160 [pstS]/HWV07_13455 [pstS]/HWV07_17360 [pstS] (relation type not given).
- Tungstate is linked to the complex of HWV07_09635 [tupC] + HWV07_09630 [tupB] + HWV07_09625 [tupA] (relation type not given).
- Orthophosphoric monoester is linked to the complex of phnC + HWV07_07955 [phnE] + HWV07_07945 [phnD] (relation type not given).
- Thiamine is linked to the complex of HWV07_12040 [thiQ] + HWV07_12045 [thiP] + HWV07_12050 [thiB] (relation type not given).
- Fe3+ is linked to the complex of HWV07_02680 [afuC] + HWV07_17210 [afuB] + HWV07_11005 [afuA] (relation type not given).
- Maltose/Maltodextrin is linked to HWV07_17190 [msmX] (relation type not given).
- Galactose oligosaccharide/Cyclomaltodextrin/Maltodextrin is linked to HWV07_17190 [msmX] (relation type not given).
- L-Valine/L-Leucine/L-Isoleucine is linked to the complex of HWV07_19580 [livF] group (HWV07_19580 [livF], HWV07_04095 [livF], HWV07_08825 [livF], HWV07_09885 [livF], HWV07_10985 [livF], HWV07_13655 [livF], HWV07_13900 [livF]) + HWV07_19575 [livG] group (HWV07_19575 [livG], HWV07_08830 [livG], HWV07_04090 [livG], HWV07_09880 [livG], HWV07_10980 [livG], HWV07_13650 [livG], HWV07_13905 [livG]) + HWV07_08835 [livM] group (HWV07_08835 [livM], HWV07_19570 [livM], HWV07_04085 [livM], HWV07_10975 [livM], HWV07_13635 [livM], HWV07_13890 [livM], HWV07_09875 [livM]) + HWV07_19565 [livH] group (HWV07_19565 [livH], HWV07_04080 [livH], HWV07_08840 [livH], HWV07_09870 [livH], HWV07_10970 [livH], HWV07_13645 [livH], HWV07_13895 [livH]) + HWV07_04075 [livK] group (HWV07_04075 [livK], HWV07_08865 [livK], HWV07_08870 [livK], HWV07_09865 [livK], HWV07_10965 [livK], HWV07_13640 [livK], HWV07_13910 [livK]) (relation type not given).
- Melibiose/Raffinose/Isomaltotriose is linked to HWV07_17190 [msmX] (relation type not given).
- Mannitol/D-Sorbitol is linked to HWV07_17190 [msmX] (relation type not given).
- Urea is linked to the complex of HWV07_09085 [urtE] + HWV07_09090 [urtD] + HWV07_09095 [urtC] + urtB + HWV07_09105 [urtA] (relation type not given).
- Sucrose/Maltose/alpha,alpha-Trehalose is linked to HWV07_17190 [msmX] (relation type not given).
- alpha,alpha-Trehalose/Maltose is linked to the complex of HWV07_17185 [thuG] + HWV07_17180 [thuF] + HWV07_17175 [thuE] (relation type not given).
- Cellobiose is linked to HWV07_17190 [msmX] (relation type not given).
- alpha-1,5-L-Arabinobiose/alpha-1,5-L-Arabinotriose/alpha-1,5-L-Arabinotetraose is linked to HWV07_17190 [msmX] (relation type not given).
- Chitobiose is linked to HWV07_17190 [msmX] (relation type not given).
- D-Glucose/D-Mannose is linked to HWV07_17190 [msmX] (relation type not given).
- Zinc cation is linked to the complex of HWV07_01030 [znuC]/HWV07_15680 [znuC] + HWV07_01025 [znuB]/HWV07_15675 [znuB] + HWV07_01035 [znuA]/HWV07_15685 [znuA] (relation type not given).
- Biotin is linked to the complex of HWV07_08065 [bioN] + HWV07_08070 [bioM] + HWV07_08075 [bioY] (relation type not given).
- Biotin is linked to HWV07_08075 [bioY] (relation type not given).

Genes
- HWV07_09625: substrate-binding domain-containing protein [K05772]
- HWV07_09630: ABC transporter permease [K05773]
- HWV07_09635: phosphate ABC transporter ATP-binding protein [K06857; EC 7.3.2.6]
- HWV07_11005: extracellular solute-binding protein [K02012]
- HWV07_17210: iron ABC transporter permease [K02011]
- HWV07_02680: ABC transporter ATP-binding protein [K02010; EC 7.2.2.7]
- HWV07_12050: thiamine ABC transporter substrate-binding protein [K02064]
- HWV07_12045: iron ABC transporter permease [K02063]
- HWV07_12040: ABC transporter ATP-binding protein [K02062; EC 7.6.2.15]
- HWV07_17190: ABC transporter ATP-binding protein [K10112; EC 7.5.2.-]
- HWV07_17175: extracellular solute-binding protein [K10236]
- HWV07_17180: sugar ABC transporter permease [K10237]
- HWV07_17185: carbohydrate ABC transporter permease [K10238]
- HWV07_12160: PstS family phosphate ABC transporter substrate-binding protein [K02040]
- HWV07_13455: PstS family phosphate ABC transporter substrate-binding protein [K02040]
- HWV07_17360: substrate-binding domain-containing protein [K02040]
- pstC (HWV07_12165): phosphate ABC transporter permease subunit PstC [K02037]
- pstC (HWV07_13460): phosphate ABC transporter permease subunit PstC [K02037]
- pstC (HWV07_17365): phosphate ABC transporter permease subunit PstC [K02037]
- pstA (HWV07_12170): phosphate ABC transporter permease PstA [K02038]
- pstA (HWV07_13465): phosphate ABC transporter permease PstA [K02038]
- HWV07_17370: ABC transporter permease subunit [K02038]
- HWV07_07260: phosphate ABC transporter ATP-binding protein [K02036; EC 7.3.2.1]
- HWV07_17375: phosphate ABC transporter ATP-binding protein [K02036; EC 7.3.2.1]
- HWV07_07945: PhnD/SsuA/transferrin family substrate-binding protein [K02044]
- HWV07_07955: ABC transporter permease subunit [K02042]
- phnC (HWV07_07950): phosphonate ABC transporter ATP-binding protein [K02041; EC 7.3.2.2]
- HWV07_04075: ABC transporter substrate-binding protein [K01999]
- HWV07_08865: ABC transporter substrate-binding protein [K01999]
- HWV07_08870: ABC transporter substrate-binding protein [K01999]
- HWV07_09865: ABC transporter substrate-binding protein [K01999]
- HWV07_10965: ABC transporter substrate-binding protein [K01999]
- HWV07_13640: ABC transporter substrate-binding protein [K01999]
- HWV07_13910: ABC transporter substrate-binding protein [K01999]
- HWV07_19565: branched-chain amino acid ABC transporter permease [K01997]
- HWV07_04080: branched-chain amino acid ABC transporter permease [K01997]
- HWV07_08840: branched-chain amino acid ABC transporter permease [K01997]
- HWV07_09870: branched-chain amino acid ABC transporter permease [K01997]
- HWV07_10970: branched-chain amino acid ABC transporter permease [K01997]
- HWV07_13645: branched-chain amino acid ABC transporter permease [K01997]
- HWV07_13895: branched-chain amino acid ABC transporter permease [K01997]
- HWV07_08835: branched-chain amino acid ABC transporter permease [K01998]
- HWV07_19570: branched-chain amino acid ABC transporter permease [K01998]
- HWV07_04085: branched-chain amino acid ABC transporter permease [K01998]
- HWV07_10975: branched-chain amino acid ABC transporter permease [K01998]
- HWV07_13635: branched-chain amino acid ABC transporter permease [K01998]
- HWV07_13890: branched-chain amino acid ABC transporter permease [K01998]
- HWV07_09875: branched-chain amino acid ABC transporter permease [K01998]
- HWV07_19575: ABC transporter ATP-binding protein [K01995]
- HWV07_08830: ABC transporter ATP-binding protein [K01995]
- HWV07_04090: ABC transporter ATP-binding protein [K01995]
- HWV07_09880: ABC transporter ATP-binding protein [K01995]
- HWV07_10980: ABC transporter ATP-binding protein [K01995]
- HWV07_13650: ABC transporter ATP-binding protein [K01995]
- HWV07_13905: ABC transporter ATP-binding protein [K01995]
- HWV07_19580: ABC transporter ATP-binding protein [K01996]
- HWV07_04095: ABC transporter ATP-binding protein [K01996]
- HWV07_08825: ABC transporter ATP-binding protein [K01996]
- HWV07_09885: ABC transporter ATP-binding protein [K01996]
- HWV07_10985: ABC transporter ATP-binding protein [K01996]
- HWV07_13655: ABC transporter ATP-binding protein [K01996]
- HWV07_13900: ABC transporter ATP-binding protein [K01996]
- HWV07_09105: urea ABC transporter substrate-binding protein [K11959]
- urtB (HWV07_09100): urea ABC transporter, permease protein UrtB [K11960]
- HWV07_09095: urea ABC transporter permease [K11961]
- HWV07_09090: ABC transporter ATP-binding protein [K11962]
- HWV07_09085: ABC transporter ATP-binding protein [K11963]
- HWV07_01035: zinc ABC transporter substrate-binding protein [K09815]
- HWV07_15685: metal ABC transporter substrate-binding protein [K09815]
- HWV07_01025: metal ABC transporter permease [K09816]
- HWV07_15675: metal ABC transporter permease [K09816]
- HWV07_01030: metal ABC transporter ATP-binding protein [K09817; EC 7.2.2.20]
- HWV07_15680: metal ABC transporter ATP-binding protein [K09817; EC 7.2.2.20]
- HWV07_08075: biotin transporter BioY [K03523]
- HWV07_08065: energy-coupling factor transporter transmembrane protein EcfT [K16783]
- HWV07_08070: ABC transporter ATP-binding protein [K16784; EC 7.6.2.-]
- HWV07_19225: ABC transporter permease [K19341]
- HWV07_19220: ABC transporter ATP-binding protein [K19340]
- nosD (HWV07_19215): nitrous oxide reductase family maturation protein NosD [K07218]
- HWV07_17770: ABC transporter ATP-binding protein [K11085; EC 7.5.2.6]

The pathway described above: ABC transporters - Natronomonas salina
KEGG pathway nsal02010
Class: Environmental Information Processing > Membrane transport
